ST8SIA3
Organism: Homo sapiens

Predicted complexes listed under this subunit:
- ST8SIA3, HFE [hu.MAP3]
- ST8SIA3, SUSD2 [hu.MAP3]
- ST8SIA3, DCT, GLB1L2 [hu.MAP3]
- ST8SIA3, HFE, PXYLP1 [hu.MAP3]
- ST8SIA3, HLA-F, ST6GALNAC3 [hu.MAP3]
- ST8SIA3, DCT, GLB1L2, ITPRIP [hu.MAP3]
- MUSK, ST8SIA3, SUSD2, ADAM30 [hu.MAP3]
- ST8SIA5, ST8SIA3, DCT, GLB1L2, ITPRIP [hu.MAP3]